TCA cycle II (plants and fungi)

Organism: Ananas comosus
Source: PineappleCyc enzyme list, placed on PMN pathways by enzyme name (computationally predicted pathway/genome database)

Identifier: PWY-5690
Synonyms: TCA cycle -- aerobic respiration; tricarboxylic acid cycle; citric acid cycle; Szent-Gyorgyi-Krebs cycle; Krebs cycle
Pathway class: TCA cycle
Part of: superpathway of cytosolic glycolysis (plants), pyruvate dehydrogenase and TCA cycle
Evidence in the reference record: computational

Summary (from the reference record of this pathway):
One of the main differences between the eukaryotic TCA cycle (described in this pathway) and the prokaryotic TCA cycle I (prokaryotic) is that the later contains an alternative route between (S)-malate and oxaloacetate, catalyzed by the enzyme malate:quinone oxidoreductase (EC 1.1.99.16). That enzyme is found in some bacteria, but is absence from most eukaryotes, in which the reaction is catalyzed only by the mitochondrial malate dehydrogenase (EC 1.1.1.37). Another difference concerns the enzyme isocitrate dehydrogenase. Prokaryotes possess only an isocitrate dehydrogenase (NADP-dependent) form, which supports both respiration via the TCA cycle and glutamate biosynthesis for anabolic reactions. Eukaryotes, on the other hand, have two types of the enzyme - NADP-dependent forms (EC 1.1.1.42) and NAD-dependent forms (EC 1.1.1.41). It has been shown that the NADP-dependent enzymes are involved primarily in glutamate biosynthesis, while the NAD-dependent enzymes are involved in respiration [PMID 2198251].

Reactions in order:
1. fumarate + H2O <=> (S)-malate (EC 4.2.1.2; FUMHYDR-RXN)
   enzyme: fumarase C, encoded by Aco002502, Aco001837
   follows step 9
2. (S)-malate + NAD+ <=> oxaloacetate + NADH + H+ (EC 1.1.1.37; MALATE-DEH-RXN)
   enzyme: malate dehydrogenase, encoded by Aco013935, Aco004996, Aco019631, Aco008626, Aco005989, Aco006122, Aco007734, Aco005631, Aco004349, Aco009967, Aco014690, Aco010232
3. acetyl-CoA + H2O + oxaloacetate => citrate + coenzyme A + H+ (EC 2.3.3.3, 2.3.3.16, 2.3.3.1; CITSYN-RXN)
   enzyme: citrate synthase, encoded by Aco024619, Aco015687, Aco004295
4. citrate <=> cis-aconitate + H2O (EC 4.2.1.3; ACONITATEDEHYDR-RXN)
   enzyme: aconitase, encoded by Aco009034, Aco011788, Aco008433, Aco014852
5. cis-aconitate + H2O <=> D-threo-isocitrate (EC 4.2.1.3; ACONITATEHYDR-RXN)
   enzyme: aconitase, encoded by Aco009034, Aco011788, Aco008433, Aco014852
6. NAD+ + D-threo-isocitrate => 2-oxoglutarate + NADH + CO2 (EC 1.1.1.286, 1.1.1.41; ISOCITRATE-DEHYDROGENASE-NAD+-RXN)
   enzyme: isocitrate dehydrogenase, encoded by Aco024224, Aco024445, Aco027998, Aco025719, Aco025722, Aco012805, Aco005500, Aco004534, Aco010689, Aco013591, Aco030333
7. 2-oxoglutarate + coenzyme A + NAD+ => succinyl-CoA + CO2 + NADH (EC 1.2.1.105; 2OXOGLUTARATEDEH-RXN)
   no enzyme is linked to this step in the database
8. succinyl-CoA + ADP + phosphate <=> succinate + coenzyme A + ATP (EC 6.2.1.5; SUCCCOASYN-RXN)
   enzyme: succinyl-CoA synthetase, encoded by Aco020410, Aco007755, Aco030093
9. an electron-transfer quinone + succinate [in] <=> an electron-transfer quinol + fumarate [in] (EC 1.3.5.1; RXN-14971; location: inner membrane (sensu Gram-negative Bacteria))
   enzyme: succinate dehydrogenase, encoded by Aco013117, Aco005004, Aco008642, Aco004512, Aco002813

Genes (40): Aco002502, Aco001837, Aco013935, Aco004996, Aco019631, Aco008626, Aco005989, Aco006122, Aco007734, Aco005631, Aco004349, Aco009967, Aco014690, Aco010232, Aco024619, Aco015687, Aco004295, Aco009034, Aco011788, Aco008433, Aco014852, Aco024224, Aco024445, Aco027998, Aco025719, Aco025722, Aco012805, Aco005500, Aco004534, Aco010689, Aco013591, Aco030333, Aco020410, Aco007755, Aco030093, Aco013117, Aco005004, Aco008642, Aco004512, Aco002813
